AGORA2 Ralstonia sp 5 2 56FAA, a genome-scale metabolic model of Ralstonia sp 5 2 56FAA: subsystems with one or two reactions

Carbon fixation pathways in prokaryotes
1. 3-Hydroxypropionyl-CoA hydro-lyase
   3-hydroxypropanoyl-CoA(4-) ⇌ H2O + acryloyl-CoA(4-)  (cytosol)
   Genes: HMPREF0989_RS06255 or HMPREF0989_RS12940 or HMPREF0989_RS06240 or HMPREF0989_RS17130 or HMPREF0989_RS10495 or HMPREF0989_RS13270 or HMPREF0989_RS00505 or HMPREF0989_RS07480 or HMPREF0989_RS01800 or HMPREF0989_RS07195 or HMPREF0989_RS24065 or HMPREF0989_RS11360

Aminobenzoate degradation
1. 4-Nitrophenyl phosphate phosphohydrolase, EC 3.1.3.1, 3.1.3.2, 3.1.3.41
   4-nitrophenyl phosphate(2-) + H2O → H+ + phosphate + 4-Hydroxynitrobenzene, p-Nitrophenol  (cytosol)
   Genes: HMPREF0989_RS08490 or HMPREF0989_RS08495

Nucleotide sugar metabolism
1. Glucose-1-Phosphate Thymidylyltransferase, EC 2.7.7.24
   dTTP + D-Glucose 1-phosphate + H+ → dTDP-glucose(2-) + Diphosphate  (cytosol)
   Genes: HMPREF0989_RS04845
2. DTDPglucose 4, 6-Dehydratase, EC 4.2.1.46
   dTDP-glucose(2-) → dTDP-4-dehydro-6-deoxy-alpha-D-glucose(2-) + H2O  (cytosol)
   Genes: HMPREF0989_RS04855

tRNA Charging
1. glutamyl-tRNA reductase, EC 1.2.1.70
   L-Glutamyl-tRNA(Glu) + H+ + NADPH → L-Glutamate 1-semialdehyde + NADP+ + tRNA (Glu)  (cytosol)
   Genes: HMPREF0989_RS23205
2. Glutamyl-tRNA synthetase, EC 6.1.1.17
   ATP + L-glutamate + tRNA (Glu) → AMP + L-Glutamyl-tRNA(Glu) + Diphosphate  (cytosol)
   Genes: HMPREF0989_RS02350

Tetrahydrobiopterin metabolism
1. GTP Cyclohydrolase I, EC 3.5.4.16
   GTP + H2O → 7,8-dihydroneopterin 3-triphosphate(4-) + Formate + H+  (cytosol)
   Genes: HMPREF0989_RS10715 or HMPREF0989_RS18040
2. Tetrahydrobiopterin-4A-Carbinolamine Dehydratase
   4a-hydroxytetrahydrobiopterin → 6,7-dihydrobiopterin + H2O  (cytosol)
   Genes: HMPREF0989_RS08995

Miscellaneous
1. Carboxylic Acid Dissociation, EC 4.2.1.1
   CO2 + H2O ⇌ H+ + Bicarbonate  (cytosol)
   Genes: HMPREF0989_RS10655 or HMPREF0989_RS07355

Aminophosphonate metabolism
1. phosphonoacetaldehyde hydrolase, EC 3.11.1.1
   H2O + Phosphonoacetaldehyde → Acetaldehyde + phosphate  (cytosol)
   Genes: HMPREF0989_RS22380

Oxidative phosphorylation
1. Inorganic Diphosphatase, EC 3.6.1.1
   H2O + Diphosphate → H+ + 2 phosphate  (cytosol)
   Genes: HMPREF0989_RS18670

Naphthalene degradation
1. Acetyl-CoA:acetoacetyl-CoA transferase, alpha subunit (EC 2.8.3.8), EC 2.8.3.-
   Naphthyl-2-methyl-succinic acid + Succinyl-CoA ⇌ Naphthyl-2-methyl-succinyl-CoA + Succinate  (cytosol)
   Genes: HMPREF0989_RS06270 and unknown gene